Protein lipoylation via endogenous pathway in Colocasia esculenta

Class: Protein modification. Proteins placed by automatic annotation (unreviewed entries).

Sub-pathway: protein N(6)-(lipoyl)lysine from octanoyl-[acyl-carrier-protein]
Step 2 of 2: lipoyl synthase (EC 2.8.1.8). Genes: LIP1P (Taro_026056, A0A843VG01), Taro_055568 (A0A843XUL9)
  [[Fe-S] cluster scaffold protein carrying a second [4Fe-4S](2+) cluster] + N(6)-octanoyl-L-lysyl-[protein] + 2 oxidized [2Fe-2S]-[ferredoxin] + 2 S-adenosyl-L-methionine + 4 H(+) = [[Fe-S] cluster scaffold protein] + N(6)-[(R)-dihydrolipoyl]-L-lysyl-[protein] + 4 Fe(3+) + 2 hydrogen sulfide + 2 5'-deoxyadenosine + 2 L-methionine + 2 reduced [2Fe-2S]-[ferredoxin] [RHEA:16585]

Not placed at a step:
Other members. Genes: Taro_002265 (A0A843TK96)
